Aromatic Compounds Degradation, B Ketoadipate pathway in Paenibacillus polymyxa SC2
Subsystem of EMBL GEMs Paenibacillus polymyxa SC2, a genome-scale metabolic model of Paenibacillus polymyxa SC2. It holds 5 reactions and 3 genes.
The model file names no subsystems; reactions are grouped by the subsystem or pathway that their identifiers have in BiGG, VMH, KEGG or MetaCyc, so a group may be only a fragment of its pathway.

- O2 + 3,4-Dihydroxybenzoate → 2 H+ + Cis,cis-Butadiene-1,2,4-tricarboxylate in the cytosol. Protocatechuate 3 4 dioxygenase (EC 1.13.11.3), no gene assigned.
- H+ + Cis,cis-Butadiene-1,2,4-tricarboxylate → 4-Carboxymuconolactone in the cytosol. MUCCY kt (EC 5.5.1.2), no gene assigned.
- H+ + 4-Carboxymuconolactone → CO2 + 5-Oxo-4,5-dihydrofuran-2-acetate in the cytosol. 4CMLCL kt (EC 4.1.1.44), encoded by WP_014599611.1.
- H2O + 5-Oxo-4,5-dihydrofuran-2-acetate → H+ + 3-Oxoadipate in the cytosol. 3-oxoadipate enol-lactone hydrolase (EC 3.1.1.24), encoded by WP_013373032.1 or WP_013386021.1.
- Succinyl-CoA + 3-Oxoadipate → 3-Oxoadipyl-CoA + Succinate in the cytosol. 3-oxoadipate CoA-transferase (EC 2.8.3.6), no gene assigned.

Genes: WP_014599611.1, WP_013373032.1, WP_013386021.1